Organism: Rufibacter latericius. Proteins placed by automatic annotation (unreviewed entries).

Sub-pathway: S-adenosyl-L-methionine from L-methionine
Step 1 of 1: methionine adenosyltransferase (EC 2.5.1.6). Genes: metK (EFB08_15320, A0A3M9MKW7)
  L-methionine + ATP + H2O = S-adenosyl-L-methionine + phosphate + diphosphate [RHEA:21080]

Pathway: S-adenosyl-L-methionine biosynthesis (amino-acid biosynthesis) in Rufibacter latericius.
